L-isoleucine biosynthesis in Ilyomonas limi

Class: Amino-acid biosynthesis. Proteins placed by automatic annotation (unreviewed entries).

Sub-pathway: 2-oxobutanoate from L-threonine
Step 1 of 1: threonine ammonia-lyase (EC 4.3.1.19). Genes: ilvA (FC093_14875, A0A4U3L112)
  L-threonine = 2-oxobutanoate + NH4(+) [RHEA:22108]

Sub-pathway: L-isoleucine from 2-oxobutanoate
Step 1 of 4: acetolactate synthase (EC 2.2.1.6). Genes: ilvB (FC093_14900, A0A4U3KX36), ilvN (FC093_14895, A0A4U3KXJ9)
  2 pyruvate + H(+) = (2S)-2-acetolactate + CO2 [RHEA:25249]
Step 3 of 4: dihydroxy-acid dehydratase (EC 4.2.1.9). Genes: ilvD (FC093_14905, A0A4U3KXP7)
  (2R)-2,3-dihydroxy-3-methylbutanoate = 3-methyl-2-oxobutanoate + H2O [RHEA:24809]
  (2R,3R)-2,3-dihydroxy-3-methylpentanoate = (S)-3-methyl-2-oxopentanoate + H2O [RHEA:27694]
Step 4 of 4: branched-chain-amino-acid transaminase (EC 2.6.1.42). Genes: FC093_03960 (A0A4U3L739)
  L-leucine + 2-oxoglutarate = 4-methyl-2-oxopentanoate + L-glutamate [RHEA:18321]
  L-isoleucine + 2-oxoglutarate = (S)-3-methyl-2-oxopentanoate + L-glutamate [RHEA:24801]
  L-valine + 2-oxoglutarate = 3-methyl-2-oxobutanoate + L-glutamate [RHEA:24813]

Not placed at a step:
Other members. Genes: ilvC (FC093_14890, A0A4U3KZ50)
